GDP-L-fucose biosynthesis via de novo pathway in Cyclobacterium amurskyense

Class: Nucleotide-sugar biosynthesis. Proteins placed by automatic annotation (unreviewed entries).

Sub-pathway: GDP-L-fucose from GDP-alpha-D-mannose
Step 2 of 2: GDP-L-fucose synthase (EC 1.1.1.271). Genes: fcl (CA2015_0601, A0A0H4PPB3)
  GDP-beta-L-fucose + NADP(+) = GDP-4-dehydro-alpha-D-rhamnose + NADPH + H(+) [RHEA:18885]
